One subsystem of KBase model GCF_000196235.1, a genome-scale metabolic model of Arthrobacter sp. FB24: 3 reactions and 3 genes.
The model file names no subsystems; reactions are grouped by the subsystem or pathway that their identifiers have in BiGG, VMH, KEGG or MetaCyc, so a group may be only a fragment of its pathway.

1. ATP:acetate phosphotransferase, EC 2.7.2.1, 2.7.2.15
   ATP + Acetate <-> ADP + Acetylphosphate  (cytosol)
   Genes: ARTH_RS16430

2. acetyl-CoA:phosphate acetyltransferase, EC 2.3.1.8
   Phosphate + Acetyl-CoA <-> CoA + Acetylphosphate  (cytosol)
   Genes: ARTH_RS16440

3. Taurine, 2-oxoglutarate:O2 oxidoreductase (sulfite-forming), EC 1.14.11.17
   O2 + 2-Oxoglutarate + Taurine -> CO2 + Succinate + Sulfite + Aminoacetaldehyde  (cytosol)
   Genes: ARTH_RS15420

Genes: ARTH_RS16430, ARTH_RS16440, ARTH_RS15420

Subsystem: Taurine and hypotaurine metabolism